A KEGG organism pathway
Organism: Nocardioides coralli (Prokaryotes > Bacteria > Actinomycetota > Nocardioides)
Derived from the reference map by orthology, which does not show that the pathway is active here.

Reaction sequence 1:
Step 1: alpha-D-Glucose => alpha-D-Glucose 6-phosphate. ATP + alpha-D-Glucose <=> ADP + alpha-D-Glucose 6-phosphate (R01786, EC 2.7.1.2). Catalysed by glucokinase: K6T13_10905, K6T13_10910, K6T13_14130.
Step 2: alpha-D-Glucose 6-phosphate <=> D-Fructose 6-phosphate (R13199, EC 5.3.1.9). Catalysed by glucose-6-phosphate isomerase: pgi (K6T13_08570).
Step 3: D-Fructose 6-phosphate => D-Fructose 1,6-bisphosphate. ATP + D-Fructose 6-phosphate <=> ADP + D-Fructose 1,6-bisphosphate (R00756, EC 2.7.1.11). Catalysed by ATP-dependent phosphofructokinase / diphosphate-dependent phosphofructokinase: K6T13_10835.
Step 4: D-Fructose 1,6-bisphosphate <=> Glycerone phosphate + D-Glyceraldehyde 3-phosphate (R01068, EC 4.1.2.13). Catalysed by fructose-bisphosphate aldolase, class II: K6T13_14145, fbaA (K6T13_15710).
Step 5: Glycerone phosphate <=> D-Glyceraldehyde 3-phosphate. D-Glyceraldehyde 3-phosphate <=> Glycerone phosphate (R01015, EC 5.3.1.1). Catalysed by triosephosphate isomerase (TIM): tpiA (K6T13_08535).
Step 6: D-Glyceraldehyde 3-phosphate <=> 3-Phospho-D-glyceroyl phosphate. D-Glyceraldehyde 3-phosphate + Orthophosphate + NAD+ <=> 3-Phospho-D-glyceroyl phosphate + NADH + H+ (R01061, EC 1.2.1.12). Catalysed by glyceraldehyde 3-phosphate dehydrogenase (phosphorylating): gap (K6T13_08525).
Step 7: 3-Phospho-D-glyceroyl phosphate <=> 3-Phospho-D-glycerate. ATP + 3-Phospho-D-glycerate <=> ADP + 3-Phospho-D-glyceroyl phosphate (R01512, EC 2.7.2.3). Catalysed by phosphoglycerate kinase: K6T13_08530.
Step 8: 3-Phospho-D-glycerate <=> 2-Phospho-D-glycerate. 2-Phospho-D-glycerate <=> 3-Phospho-D-glycerate (R01518, EC 5.4.2.11). Catalysed by 2,3-bisphosphoglycerate-dependent phosphoglycerate mutase: K6T13_14930.
Step 9: 2-Phospho-D-glycerate <=> Phosphoenolpyruvate. 2-Phospho-D-glycerate <=> Phosphoenolpyruvate + H2O (R00658, EC 4.2.1.11). Catalysed by enolase 1/2/3: eno (K6T13_03780).
Step 10: Phosphoenolpyruvate => Pyruvate. ATP + Pyruvate <=> ADP + Phosphoenolpyruvate (R00200, EC 2.7.1.40). Catalysed by pyruvate kinase: pyk (K6T13_10425).

Reaction sequence 2:
Step 1: Oxaloacetate => Phosphoenolpyruvate. GTP + Oxaloacetate <=> GDP + Phosphoenolpyruvate + CO2 (R00431, EC 4.1.1.32). Catalysed by phosphoenolpyruvate carboxykinase (GTP): K6T13_00745, K6T13_00835. Alternatively: ITP + Oxaloacetate <=> IDP + Phosphoenolpyruvate + CO2 (R00726, EC 4.1.1.32). Catalysed by phosphoenolpyruvate carboxykinase (GTP): K6T13_00745, K6T13_00835.
Step 2: Phosphoenolpyruvate <=> 2-Phospho-D-glycerate. Reaction R00658 (eno), as in step 9 of reaction sequence 1.
Step 3: 2-Phospho-D-glycerate <=> 3-Phospho-D-glycerate. Reaction R01518 (K6T13_14930), as in step 8 of reaction sequence 1.
Step 4: 3-Phospho-D-glycerate <=> 3-Phospho-D-glyceroyl phosphate. Reaction R01512 (K6T13_08530), as in step 7 of reaction sequence 1.
Step 5: 3-Phospho-D-glyceroyl phosphate <=> D-Glyceraldehyde 3-phosphate. Reaction R01061 (gap), as in step 6 of reaction sequence 1.
Step 6: D-Glyceraldehyde 3-phosphate <=> Glycerone phosphate. Reaction R01015 (tpiA), as in step 5 of reaction sequence 1.
Step 7: Glycerone phosphate + D-Glyceraldehyde 3-phosphate <=> D-Fructose 1,6-bisphosphate. Reaction R01068 (K6T13_14145, fbaA), as in step 4 of reaction sequence 1.
Step 8: D-Fructose 1,6-bisphosphate => D-Fructose 6-phosphate. D-Fructose 1,6-bisphosphate + H2O <=> D-Fructose 6-phosphate + Orthophosphate (R00762, EC 3.1.3.11). Catalysed by fructose-1,6-bisphosphatase II: glpX (K6T13_02560), glpX (K6T13_13720).

Reaction sequence 3:
Step 1: Pyruvate + Thiamin diphosphate => 2-(alpha-Hydroxyethyl)thiamine diphosphate. Pyruvate + Thiamin diphosphate <=> 2-(alpha-Hydroxyethyl)thiamine diphosphate + CO2 (R00014, EC 1.2.4.1). Catalysed by pyruvate dehydrogenase E1 component: aceE (K6T13_06610).
Step 2: 2-(alpha-Hydroxyethyl)thiamine diphosphate + Enzyme N6-(lipoyl)lysine <=> [Dihydrolipoyllysine-residue acetyltransferase] S-acetyldihydrolipoyllysine + Thiamin diphosphate (R03270, EC 1.2.4.1). Catalysed by pyruvate dehydrogenase E1 component: aceE.
Step 3: [Dihydrolipoyllysine-residue acetyltransferase] S-acetyldihydrolipoyllysine <=> Acetyl-CoA + Enzyme N6-(dihydrolipoyl)lysine. Acetyl-CoA + Enzyme N6-(dihydrolipoyl)lysine <=> CoA + [Dihydrolipoyllysine-residue acetyltransferase] S-acetyldihydrolipoyllysine (R02569, EC 2.3.1.12). Catalysed by pyruvate dehydrogenase E2 component (dihydrolipoyllysine-residue acetyltransferase): sucB (K6T13_06925).
Alternative to steps 1-3: Pyruvate => Acetyl-CoA. Pyruvate + CoA + NAD+ <=> Acetyl-CoA + CO2 + NADH + H+ (R00209, EC 1.2.1.104). Catalysed by pyruvate dehydrogenase E1 component: aceE; dihydrolipoyl dehydrogenase: lpdA (K6T13_04465), lpdA (K6T13_06930); pyruvate dehydrogenase E2 component (dihydrolipoyllysine-residue acetyltransferase): sucB. Alternatively: 2 Reduced ferredoxin + Acetyl-CoA + CO2 + 2 H+ <=> 2 Oxidized ferredoxin + Pyruvate + CoA (R01196, EC 1.2.7.11). Catalysed by 2-oxoglutarate/2-oxoacid ferredoxin oxidoreductase subunit alpha: K6T13_01990; 2-oxoglutarate/2-oxoacid ferredoxin oxidoreductase subunit beta: K6T13_01985.
Step 4: Enzyme N6-(dihydrolipoyl)lysine <=> Enzyme N6-(lipoyl)lysine. Enzyme N6-(dihydrolipoyl)lysine + NAD+ <=> Enzyme N6-(lipoyl)lysine + NADH + H+ (R07618, EC 1.8.1.4). Catalysed by dihydrolipoyl dehydrogenase: lpdA.

Further reactions:
beta-D-Glucose => beta-D-Glucose 6-phosphate. ATP + beta-D-Glucose <=> ADP + beta-D-Glucose 6-phosphate (R01600, EC 2.7.1.2). Catalysed by glucokinase: K6T13_10905, K6T13_10910, K6T13_14130.
alpha-D-Glucose 6-phosphate <=> beta-D-Glucose 6-phosphate (R02739, EC 5.3.1.9). Catalysed by glucose-6-phosphate isomerase: pgi.
alpha-D-Glucose 6-phosphate <=> beta-D-Fructose 6-phosphate (R02740, EC 5.3.1.9). Catalysed by glucose-6-phosphate isomerase: pgi.
D-Fructose 6-phosphate <=> D-Fructose 1,6-bisphosphate. Diphosphate + D-Fructose 6-phosphate <=> Orthophosphate + D-Fructose 1,6-bisphosphate (R00764, EC 2.7.1.90). Catalysed by ATP-dependent phosphofructokinase / diphosphate-dependent phosphofructokinase: K6T13_10835.
Pyruvate <=> Phosphoenolpyruvate. ATP + Pyruvate + Orthophosphate <=> AMP + Phosphoenolpyruvate + Diphosphate (R00206, EC 2.7.9.1). Catalysed by pyruvate, orthophosphate dikinase: ppdK (K6T13_02565), ppdK (K6T13_06010).
Acetate => Acetyl-CoA. ATP + Acetate + CoA <=> AMP + Diphosphate + Acetyl-CoA (R00235, EC 6.2.1.1). Catalysed by acetyl-CoA synthetase: acs (K6T13_01240).
Acetaldehyde <=> Acetate. Acetaldehyde + NAD+ + H2O <=> Acetate + NADH + H+ (R00710, EC 1.2.1.3). Catalysed by aldehyde dehydrogenase (NAD+): K6T13_04415.
D-Glucose 1-phosphate <=> alpha-D-Glucose 6-phosphate (R00959, EC 5.4.2.2). Catalysed by phosphoglucomutase: pgm (K6T13_16160).

This pathway is Glycolysis / Gluconeogenesis - Nocardioides coralli.
KEGG pathway ncq00010
Class: Metabolism > Carbohydrate metabolism

Glycolysis is the process of converting glucose into pyruvate and generating small amounts of ATP (energy) and NADH (reducing power). It is a central pathway that produces important precursor metabolites: six-carbon compounds of glucose-6P and fructose-6P and three-carbon compounds of glycerone-P, glyceraldehyde-3P, glycerate-3P, phosphoenolpyruvate, and pyruvate. Acetyl-CoA, another important precursor metabolite, is produced by oxidative decarboxylation of pyruvate. When the enzyme genes of this pathway are examined in completely sequenced genomes, the reaction steps of three-carbon compounds from glycerone-P to pyruvate form a conserved core module, which is found in almost all organisms and which sometimes contains operon structures in bacterial genomes. Gluconeogenesis is a synthesis pathway of glucose from noncarbohydrate precursors. It is essentially a reversal of glycolysis with minor variations of alternative paths.

Modules complete in this genome:
Glycolysis, core module involving three-carbon compounds (M00002)
Gluconeogenesis, oxaloacetate => fructose-6P (M00003)
Glycolysis (Embden-Meyerhof pathway), glucose => pyruvate (M00001)
Pyruvate oxidation, pyruvate => acetyl-CoA (M00307)
